Isoleucine, leucine, valine biosynthesis in Lentisphaeria bacterium

Genome GCA_022009855.1 (Other_Bacteria); 9 of 11 orthologous groups present.

- IlvB, Acetolactate synthase large subunit (COG0028; EC 2.2.1.6): L6W00_10800 (UKI33852.1, 599 aa)
  2 pyruvate + H(+) = (2S)-2-acetolactate + CO2
- IlvH, Acetolactate synthase small subunit (COG0440; EC 2.2.1.6): L6W00_04665 (UKI32844.1, 165 aa)
  2 pyruvate + H(+) = (2S)-2-acetolactate + CO2
- IlvC, Ketol-acid reductoisomerase (COG0059; EC 1.1.1.86): L6W00_19925 (UKI34771.1, 326 aa)
  (1) (2R)-2,3-dihydroxy-3-methylbutanoate + NADP(+) = (2S)-2-acetolactate + NADPH + H(+). (2) (2R,3R)-2,3-dihydroxy-3-methylpentanoate + NADP(+) = (S)-2-ethyl-2-hydroxy-3-oxobutanoate + NADPH + H(+)
- IlvD, Dihydroxyacid dehydratase (COG0129; EC 4.2.1.9): L6W00_01280 (UKI32280.1, 557 aa), L6W00_26465 (UKI31304.1, 561 aa)
  (2R)-2,3-dihydroxy-3-methylbutanoate = 3-methyl-2-oxobutanoate + H2O
- LeuA, Isopropylmalate synthase (COG0119; EC 2.3.3.13): L6W00_10530 (UKI33808.1, 511 aa)
  3-methyl-2-oxobutanoate + acetyl-CoA + H2O = (2S)-2-isopropylmalate + CoA + H(+)
- LeuC, 3-isopropylmalate dehydratase large subunit (COG0065; EC 4.2.1.33): L6W00_19185 (UKI30106.1, 428 aa)
  (2R,3S)-3-isopropylmalate = (2S)-2-isopropylmalate
- LeuD, 3-isopropylmalate dehydratase small subunit (COG0066; EC 4.2.1.33): L6W00_19180 (UKI30105.1, 174 aa)
  (2R,3S)-3-isopropylmalate = (2S)-2-isopropylmalate
- IlvE, Branched-chain amino acid aminotransferase (COG0115; EC 2.6.1.42): L6W00_15050 (UKI34571.1, 335 aa)
  L-leucine + 2-oxoglutarate = 4-methyl-2-oxopentanoate + L-glutamate
- AspB, Alanine aminotransferase (COG0436; EC 2.6.1.2): L6W00_08600 (UKI34670.1, 398 aa), L6W00_16050 (UKI29585.1, 86 aa), L6W00_17360 (UKI29800.1, 402 aa)
  L-alanine + 2-oxoglutarate = pyruvate + L-glutamate
Not found in this genome: IlvA (COG1171), TyrB (COG1448)
